# Butanoate metabolism - Weeksella virosa
KEGG pathway wvi00650
Organism: Weeksella virosa (Prokaryotes > Bacteria > Bacteroidota > Weeksella)
The steps and any description are KEGG's general ones. This genome's genes are matched to them by orthology.
Class: Metabolism > Carbohydrate metabolism

[Reactions]
- Acetyl-CoA <=> Acetoacetyl-CoA. 2 Acetyl-CoA <=> CoA + Acetoacetyl-CoA (R00238, EC 2.3.1.9). Catalysed by acetyl-CoA C-acetyltransferase: Weevi_1938.
- (S)-3-Hydroxy-3-methylglutaryl-CoA => Acetoacetate + Acetyl-CoA. (S)-3-Hydroxy-3-methylglutaryl-CoA <=> Acetyl-CoA + Acetoacetate (R01360, EC 4.1.3.4). Catalysed by hydroxymethylglutaryl-CoA lyase: Weevi_0382.
- Succinate semialdehyde => Succinate. Succinate semialdehyde + NAD+ + H2O <=> Succinate + NADH + H+ (R00713, EC 1.2.1.16). Catalysed by succinate-semialdehyde dehydrogenase / glutarate-semialdehyde dehydrogenase: Weevi_0451.
- Succinate semialdehyde => Succinate. Succinate semialdehyde + NADP+ + H2O <=> Succinate + NADPH + H+ (R00714, EC 1.2.1.16, 1.2.1.79). Catalysed by succinate-semialdehyde dehydrogenase / glutarate-semialdehyde dehydrogenase: Weevi_0451.
- Acetoacetate <=> Acetoacetyl-CoA. Succinyl-CoA + Acetoacetate <=> Succinate + Acetoacetyl-CoA (R00410, EC 2.8.3.5). Catalysed by 3-oxoacid CoA-transferase subunit A: Weevi_0171; 3-oxoacid CoA-transferase subunit B: Weevi_0172.
- Succinate <=> Fumarate. Quinone + Succinate <=> Hydroquinone + Fumarate (R02164, EC 1.3.5.1). Catalysed by succinate dehydrogenase flavoprotein subunit: Weevi_0470; succinate dehydrogenase iron-sulfur subunit: Weevi_0469; succinate dehydrogenase cytochrome b subunit: Weevi_0471.
- Pyruvate => (S)-2-Acetolactate. (S)-2-Acetolactate + CO2 <=> 2 Pyruvate (R00226, EC 2.2.1.6). Catalysed by acetolactate synthase I/II/III large subunit: Weevi_0072; acetolactate synthase I/III small subunit: Weevi_0073.
- Crotonoyl-CoA <=> (S)-3-Hydroxybutanoyl-CoA. (S)-3-Hydroxybutanoyl-CoA <=> Crotonoyl-CoA + H2O (R03026, EC 4.2.1.150). Catalysed by short-chain-enoyl-CoA hydratase: Weevi_0926.
- (S)-3-Hydroxybutanoyl-CoA <=> Acetoacetyl-CoA. (S)-3-Hydroxybutanoyl-CoA + NAD+ <=> Acetoacetyl-CoA + NADH + H+ (R01975, EC 1.1.1.35). Catalysed by 3-hydroxyacyl-CoA dehydrogenase: Weevi_0400.
- (S)-3-Hydroxybutanoyl-CoA <=> Acetoacetyl-CoA. (S)-3-Hydroxybutanoyl-CoA + NADP+ <=> Acetoacetyl-CoA + NADPH + H+ (R01976, EC 1.1.1.157). Catalysed by 3-hydroxybutyryl-CoA dehydrogenase: Weevi_1183.
- Succinyl-CoA <=> Succinate. Succinyl-CoA + Acetate <=> Acetyl-CoA + Succinate (R10343, EC 2.8.3.18). Catalysed by succinyl-CoA:acetate CoA-transferase: Weevi_0491.
